AGORA2 Providencia stuartii MRSN 2154: Arginine and proline metabolism
Organism: Providencia stuartii MRSN 2154
39 reactions and 51 genes.
Reactions are grouped by the subsystem they have in other AGORA2 strains.

reaction | equation | compartment | EC | gene rule | PMID
1P4H2CBXLAH: 1-Pyrroline-4-hydroxy-2-carboxylate aminohydrolase (decyclizing) | 1-Pyrroline-4-hydroxy-2-carboxylate + H2O + H+ <=> 2,5-Dioxopentanoate + Ammonium | cytoplasm | 3.5.4.22 | S70_RS06745 | -
5APTLPO: 5-Aminopentanoate:lipoate oxidoreductase (cyclizing) | 5-Aminopentanoate + Lipoate <=> dihydrolipoate + H+ + D-proline | cytoplasm | 1.4.1.12, 1.21.4.1 | VQ573_RS05225 [WP_014656589.1] | -
PROLR: proline racemase | L-proline <=> D-proline | cytoplasm | 5.1.1.4 | S70_RS19655 | -
5DOAN: 5-deoxyadenosine nuclosidase | 5-Deoxyadenosine + H2O => 5-deoxyribose + Adenine | cytoplasm | - | - | -
ACOTA: acetylornithine transaminase | N(2)-acetyl-L-ornithine + 2-Oxoglutarate <=> 2-acetamido-5-oxopentanoate + L-glutamate | cytoplasm | 2.6.1.11 | 1157951.4.2262_7.peg | -
GLU5K: glutamate 5-kinase | ATP + L-glutamate => ADP + L-Glutamate 5-phosphate | cytoplasm | 2.7.2.11 | 1157951.4.1169.peg | -
G5SDr: Glutamate-5-semialdehyde dehydrogenase, reversible | L-Glutamate 5-phosphate + H+ + NADPH <=> L-Glutamate 5-semialdehyde + NADP+ + phosphate | cytoplasm | 1.2.1.41 | S70_RS05740 | -
ORNTAC: ornithine transacetylase | N(2)-acetyl-L-ornithine + L-glutamate <=> N-acetyl-L-glutamate(2-) + Ornithine | cytoplasm | 2.3.1.35 | 1157951.4.2261.peg | -
ACGK: acetylglutamate kinase | N-acetyl-L-glutamate(2-) + ATP => N-acetyl-L-gamma-glutamyl phosphate(3-) + ADP | cytoplasm | 2.7.2.8 | S70_RS10975 or argB [WP_004924569.1] or S70_RS10975 or argB [WP_004924569.1] | -
ARGAMDTR: L-Arginine:glycine amidinotransferase | 4-Aminobutanoate + L-arginine <=> 4-Guanidinobutanoate + Ornithine | cytoplasm | - | tal [WP_014656817.1] or S70_RS07100 | -
ADMDC: Adenosylmethionine Decarboxylase | S-Adenosyl-L-methionine + H+ => S-Adenosylmethioninamine + CO2 | cytoplasm | 4.1.1.50 | - | -
ALPHNH: allophanate hydrolase | Allophanate + H2O + 3 H+ => 2 CO2 + 2 Ammonium | cytoplasm | 3.5.1.54 | VQ573_RS08135 [WP_014656214.1] or (S70_RS01955 and S70_RS01955) | -
AMID: amidase | 4-Guanidinobutanamide + H2O => 4-Guanidinobutanoate + Ammonium | cytoplasm | 3.5.1.4 | S70_RS17355 | -
AMID2: amidase | H2O + 2-Phenylacetamide => Ammonium + phenylacetate | cytoplasm | 3.5.1.4 | S70_RS17355 | -
AMID4: amidase | Acetamide + H2O => Acetate + Ammonium | cytoplasm | 3.5.1.4 | S70_RS17355 | -
AMID5: amidase | Acrylamide + H2O => acrylate + Ammonium | cytoplasm | 3.5.1.4 | S70_RS17355 | -
ARGDC: arginine decarboxylase | L-arginine + H+ => agmatinium(2+) + CO2 | cytoplasm | 4.1.1.19 | S70_RS08565 or S70_RS03905 or adiA [WP_004923888.1] or speA [WP_004921992.1] | -
AGMT: agmatinase | agmatinium(2+) + H2O => Putrescine + Urea | cytoplasm | 3.5.3.11 | S70_RS03900 or speB [WP_004921989.1] | -
PSCNABT: Spermidine:putrescine 4-aminobutyltransferase | Putrescine + Spermidine <=> trimethylenediaminium + Homospermidine | cytoplasm | - | S70_RS10935 or metB [WP_014657255.1] or VQ573_RS02275 [WP_004925996.1] | -
PTRCABT: Putrescine:putrescine 4-aminobutyltransferase (ammonia-forming) | 2 Putrescine <=> Homospermidine + Ammonium | cytoplasm | - | metB [WP_014657255.1] or S70_RS10935 | -
ARGR: Arginine racemase | L-arginine <=> D-arginine | cytoplasm | - | S70_RS02610 or S70_RS07565 | -
CBMK: Carbamate kinase | ATP + CO2 + Ammonium => ADP + Carbamoyl phosphate + 2 H+ | cytoplasm | - | S70_RS09485 or VQ573_RS00815 [WP_014657075.1] | -
ACOCT: N-acetylornithine carbamoyltransferase | N(2)-acetyl-L-ornithine + Carbamoyl phosphate => N-Acetyl-L-citrulline + phosphate | cytoplasm | 2.1.3.9 | tkt [WP_014656754.1] or WP_014657469.1 or S70_RS06460 or S70_RS13020 | -
CRTNIH: Creatinine iminohydrolase | creatinine + H2O + H+ <=> N-Methylhydantoin + Ammonium | cytoplasm | - | dcd [WP_014657808.1] or ribA [WP_014656044.1] or S70_RS00425 | -
EHGLAT: L-Erythro-4-Hydroxyglutamate:2-Oxoglutarate Aminotransferase | 2-Oxoglutarate + erythro-4-hydroxy-L-glutamate(1-) => 4-hydroxy-2-oxoglutarate(2-) + L-glutamate | cytoplasm | 2.6.1.1 | S70_RS20415 or S70_RS20180 or S70_RS16865 | -
DDPGA: 2-dehydro-3-deoxy-phosphogluconate aldolase | 4-hydroxy-2-oxoglutarate(2-) <=> glyoxylate + Pyruvate | cytoplasm | 4.1.2.14 | ((S70_RS08290 or S70_RS18055) and (S70_RS08290 or S70_RS18055)) or S70_RS08290 or S70_RS18055 | -
GGGABADr: gamma-glutamyl-gamma aminobutyric acid dehydrogenase | gamma-glutamyl-gamma-butyraldehyde + H2O + NADP+ <=> gamma-glutamyl-gamma aminobutyric acid + 2 H+ + NADPH | cytoplasm | 1.2.1.- | S70_RS10260 or asd [WP_004924086.1] or WP_014656277.1 | -
GGGABARr: Gamma-glutamyl-gamma aminobutyric acid dehydrogenase, NAD | gamma-glutamyl-gamma-butyraldehyde + H2O + NAD+ <=> gamma-glutamyl-gamma aminobutyric acid + 2 H+ + NADH | cytoplasm | 1.2.1.- | WP_014656277.1 or asd [WP_004924086.1] or S70_RS10260 | -
MBPAOMT: S-Adenosyl-L-methionine:[myelin-basic-protein]-arginine N-omega methyltransferase | S-Adenosyl-L-methionine + [Myeline basic protein] L-arginine <=> S-Adenosyl-L-homocysteine + H+ + [Myeline basic protein] N(omega)-methyl-L-arginine | cytoplasm | - | metH [WP_040133413.1] | -
MTAN: methylthioadenosine nucleosidase | 5-Methylthioadenosine + H2O => 5-Methylthio-D-ribose + Adenine | cytoplasm | 3.2.2.16 | S70_RS04915 and S70_RS04915 | -
P5CRyr: L-ProlineNADP+ 5-oxidoreductase | NADP+ + L-proline <=> 1-Pyrroline-5-carboxylate + 2 H+ + NADPH | cytoplasm | 1.5.1.2 | S70_RS05910 or proC [WP_014656680.1] or S70_RS10150 | -
PRO1x: L-ProlineNAD+ 5-Oxidoreductase | NAD+ + L-proline => 1-Pyrroline-5-carboxylate + 2 H+ + NADH | cytoplasm | 1.5.1.2, 1.5.99.8 | proC [WP_014656680.1] or S70_RS05910 or S70_RS10150 | -
PROD2: Proline Dehydrogenase | FAD + L-proline => 1-Pyrroline-5-carboxylate + FADH2 + H+ | cytoplasm | 1.5.-.-, 1.5.99.8 | S70_RS17525 | -
SPMDAT1: Spermidine acetyltransferase | Acetyl-CoA + Spermidine => N(1)-acetylspermidinium(2+) + CoA + H+ | cytoplasm | 2.3.1.57 | speG [WP_004920666.1] or S70_RS01205 | -
SPMDAT2: Spermidine acetyltransferase (N8) | Acetyl-CoA + Spermidine => CoA + H+ + N(8)-acetylspermidinium(2+) | cytoplasm | 2.3.1.57, 2.6.1.29 | speG [WP_004920666.1] or S70_RS01205 | -
4HPROI: trans-4-Hydroxy-L-proline 2-epimerase | trans-4-hydroxy-L-proline <=> cis-4-Hydroxy-D-proline | cytoplasm | 5.1.1.8 | S70_RS19655 or VQ573_RS17495 [WP_004925816.1] | -
HPROxr: L-hydroxyproline oxidase (NAD), reversible | L-1-Pyrroline-3-hydroxy-5-carboxylate + 2 H+ + NADH <=> trans-4-hydroxy-L-proline + NAD+ | cytoplasm | 1.5.1.2, 1.5.1.12 | S70_RS10150 | -
HPROyr: L-hydroxyproline oxidase (NADP), reversible | L-1-Pyrroline-3-hydroxy-5-carboxylate + 2 H+ + NADPH <=> trans-4-hydroxy-L-proline + NADP+ | cytoplasm | 1.5.1.2, 1.5.1.12 | S70_RS10150 | -
PROD3i: Proline dehydrogenase (trans-4-Hydroxy-L-proline), irreversible | trans-4-hydroxy-L-proline + FAD => L-1-Pyrroline-3-hydroxy-5-carboxylate + FADH2 + H+ | cytoplasm | - | S70_RS17525 | -